Lymphocyte antigen 96 (LY96, UniProt P58754)

Organism: Bos taurus

Function
Binds bacterial lipopolysaccharide (LPS). Cooperates with TLR4 in the innate immune response to bacterial lipopolysaccharide (LPS), and with TLR2 in the response to cell wall components from Gram-positive and Gram-negative bacteria (By similarity). Enhances TLR4-dependent activation of NF-kappa-B. Cells expressing both LY96 and TLR4, but not TLR4 alone, respond to LPS.

Regulation
LPS core activates (+) [Toll-like receptor 4:Lymphocyte antigen 96]
Monocyte differentiation antigen CD14 activates (+) [Toll-like receptor 4:Lymphocyte antigen 96]
[Toll-like receptor 4:Lymphocyte antigen 96] activates (+) [Toll/interleukin-1 receptor domain-containing adapter protein:Toll-interacting protein]